MapMan bin: Protein modification > targeting peptide maturation > plastid
Species: Aquilegia oxysepala
Database: MapMan bin assignment (PLAZA 5.0)
Identifier: 18.11.3
Parent bin: Protein modification > targeting peptide maturation
Child terms with annotated genes: Protein modification > targeting peptide maturation > plastid > plastidial protease (EGY) (2); Protein modification > targeting peptide maturation > plastid > plastidial inner envelope protease (AraSP) (1); Protein modification > targeting peptide maturation > plastid > carboxy-terminal processing peptidase (CtpA) (2); Protein modification > targeting peptide maturation > plastid > plastidic signal peptidase (PLSP/TPP) (2); Protein modification > targeting peptide maturation > plastid > stromal processing peptidase (SPP) (1)

Protein modification > targeting peptide maturation > plastid > plastidial protease (EGY) (2):
Aqoxy2G00576, Aqoxy2G00931

Protein modification > targeting peptide maturation > plastid > plastidial inner envelope protease (AraSP) (1):
Aqoxy1G02098

Protein modification > targeting peptide maturation > plastid > carboxy-terminal processing peptidase (CtpA) (2):
Aqoxy1G00219, Aqoxy5G00099

Protein modification > targeting peptide maturation > plastid > plastidic signal peptidase (PLSP/TPP) (2):
Aqoxy6G00916, Aqoxy7G01632

Protein modification > targeting peptide maturation > plastid > stromal processing peptidase (SPP) (1):
Aqoxy5G00932
